# Chromatin organisation > DNA methylation > RNA-directed DNA methylation (RdDM) pathway > downstream SUVH-DNAJ methylation reader complex > chaperone component DNAJ1/2

Organism: Trochodendron aralioides
Source: MapMan bin assignment (PLAZA 5.0)

Genes assigned to this bin (4):
- TAR376G0389
- TAR381G1279
- TAR625G0954
- TAR628G0656

Identifier: 12.5.1.16.2
Parent bin: Chromatin organisation > DNA methylation > RNA-directed DNA methylation (RdDM) pathway > downstream SUVH-DNAJ methylation reader complex
